Organism: Streptomyces cyaneogriseus subsp. noncyanogenus. Proteins placed by automatic annotation (unreviewed entries).

Sub-pathway: L-homocysteine from S-adenosyl-L-homocysteine
Step 1 of 1: adenosylhomocysteinase (EC 3.13.2.1). Genes: ahcY (TU94_13200, A0A0C5FQI9)
  S-adenosyl-L-homocysteine + H2O = L-homocysteine + adenosine [RHEA:21708]

Pathway: L-homocysteine biosynthesis (amino-acid biosynthesis) in Streptomyces cyaneogriseus subsp. noncyanogenus.
